Drought escape (DE) via ABA-dependent pathway

Organism: Sesamum indicum
Source: Plant Reactome R-SIN-9928995

Inferred computationally, by protein orthology, from the curated rice pathway; names of forms and residue numbers follow that pathway's proteins.

Part of: Mild drought

Steps (the source gives no order; links and order are inferred where one step's product is used by another):

(1) Expression of bZIP23 (ABA-dependent)
Outputs: SIN_1011433
Location: nucleoplasm
Next: step 2

(2) Expression of TOC1 (ABA-dependent)
Outputs: Homologues of TOC1
Location: nucleoplasm
Activated by: SIN_1011433
Where:
  Homologues of TOC1 = any of SIN_1017486, SIN_1005989

(3) Expression of Ehd2 (ABA-dependent)
Outputs: Homologues of Ehd2
Location: nucleoplasm
Where:
  Homologues of Ehd2 = any of LOC105163312, LOC105165311

(4) Expression of PhyB (ABA-dependent)
Outputs: SIN_1016170
Location: nucleoplasm
Inhibitors (-): ABA
Where:
  ABA = (+)-abscisate

Genes (6): LOC105163312, LOC105165311, SIN_1005989, SIN_1011433, SIN_1016170, SIN_1017486